Thiamine diphosphate biosynthesis in Pseudobacteriovorax antillogorgiicola

Class: Cofactor biosynthesis. Proteins placed by automatic annotation (unreviewed entries).

Sub-pathway: thiamine phosphate from 4-amino-2-methyl-5-diphosphomethylpyrimidine and 4-methyl-5-(2-phosphoethyl)-thiazole
Step 1 of 1: thiamine phosphate synthase (EC 2.5.1.3). Genes: thiE (SAMN06296036_10718, A0A1Y6BMR2)
  2-(2-carboxy-4-methylthiazol-5-yl)ethyl phosphate + 4-amino-2-methyl-5-(diphosphooxymethyl)pyrimidine + 2 H(+) = thiamine phosphate + CO2 + diphosphate [RHEA:47848]
  4-methyl-5-(2-phosphooxyethyl)-thiazole + 4-amino-2-methyl-5-(diphosphooxymethyl)pyrimidine + H(+) = thiamine phosphate + diphosphate [RHEA:22328]
  2-[(2R,5Z)-2-carboxy-4-methylthiazol-5(2H)-ylidene]ethyl phosphate + 4-amino-2-methyl-5-(diphosphooxymethyl)pyrimidine + 2 H(+) = thiamine phosphate + CO2 + diphosphate [RHEA:47844]

Sub-pathway: thiamine diphosphate from thiamine phosphate
Step 1 of 1: thiamine-phosphate kinase (EC 2.7.4.16). Genes: thiL (SAMN06296036_10782, A0A1Y6BP78)
  thiamine phosphate + ATP = thiamine diphosphate + ADP [RHEA:15913]

Not placed at a step:
Member: tRNA uracil 4-sulfurtransferase (EC 2.8.1.4). Genes: thiI (SAMN06296036_102365, A0A1Y6B7S4)
  [ThiI sulfur-carrier protein]-S-sulfanyl-L-cysteine + a uridine in tRNA + 2 reduced [2Fe-2S]-[ferredoxin] + ATP + H(+) = [ThiI sulfur-carrier protein]-L-cysteine + a 4-thiouridine in tRNA + 2 oxidized [2Fe-2S]-[ferredoxin] + AMP + diphosphate [RHEA:24176]
  [ThiS sulfur-carrier protein]-C-terminal Gly-Gly-AMP + S-sulfanyl-L-cysteinyl-[cysteine desulfurase] + AH2 = [ThiS sulfur-carrier protein]-C-terminal-Gly-aminoethanethioate + L-cysteinyl-[cysteine desulfurase] + A + AMP + 2 H(+) [RHEA:43340]
Member: phosphomethylpyrimidine synthase (EC 4.1.99.17). Genes: thiC (SAMN06296036_10722, A0A1Y6BV64)
  5-amino-1-(5-phospho-beta-D-ribosyl)imidazole + S-adenosyl-L-methionine = 4-amino-2-methyl-5-(phosphooxymethyl)pyrimidine + CO + 5'-deoxyadenosine + formate + L-methionine + 3 H(+) [RHEA:24840]
Member: thiazole synthase (EC 2.8.1.10). Genes: thiG (SAMN06296036_10719, A0A1Y6BQB7)
  [ThiS sulfur-carrier protein]-C-terminal-Gly-aminoethanethioate + 2-iminoacetate + 1-deoxy-D-xylulose 5-phosphate = [ThiS sulfur-carrier protein]-C-terminal Gly-Gly + 2-[(2R,5Z)-2-carboxy-4-methylthiazol-5(2H)-ylidene]ethyl phosphate + 2 H2O + H(+) [RHEA:26297]
